EMBL GEMs Melghirimyces thermohalophilus DSM 45514: Nucleotides
Organism: Melghirimyces thermohalophilus DSM 45514
3 reactions and 4 genes.
The model file names no subsystems; reactions are grouped by the subsystem or pathway that their identifiers have in BiGG, VMH, KEGG or MetaCyc, so a group may be only a fragment of its pathway.

reaction | equation | compartment | EC | gene rule | PMID
Adenylate kinase (d form) | DAMP + DATP <-> 2 DADP | cytosol | - | WP_091571503.1 | -
Nucleoside-diphosphate kinase (ATP dIDP) | ATP + DIDP -> ADP + DITP | cytosol | 2.7.4.6 | WP_091568515.1 | -
Sulfate adenylyltransferase | ATP + H+ + Sulfate -> Adenosine 5'-phosphosulfate + Diphosphate | cytosol | 2.7.7.4 | WP_091567557.1 or WP_091569849.1 | -

Genes: WP_091571503.1, WP_091568515.1, WP_091567557.1, WP_091569849.1